Sec pathway in Bathymodiolus thermophilus thioautotrophic gill symbiont EPR9N

Genome GCF_003711265.1 (Gammaproteobacteria); 6 of 9 orthologous groups present.

- SecA, Preprotein translocase subunit SecA (COG0653): MS2017_RS00095 (WP_164707539.1, 899 aa)
- SecE, Preprotein translocase subunit SecE (COG0690): MS2017_RS02275 (WP_241156948.1, 116 aa)
- SecY, Preprotein translocase subunit SecY (COG0201): MS2017_RS09105 (WP_071564502.1, 431 aa)
- Srp, Signal recognition particle GTPase Srp/Ffh (COG0541): MS2017_RS04790 (WP_122951441.1, 470 aa)
- FtsY, Signal recognition particle GTPase FtsY (COG0552): MS2017_RS02600 (WP_122951156.1, 314 aa)
- YidC, Membrane protein insertase Oxa1/YidC/SpoIIIJ (COG0706): MS2017_RS10675 (WP_122952174.1, 537 aa)
Not found in this genome: SecB (COG1952), SecG (COG1314), Oxa1 (COG1422)
